# Protein translocation > endoplasmic reticulum > co-translational insertion system > accessory component Sec63

Organism: Trochodendron aralioides
Source: MapMan bin assignment (PLAZA 5.0)

Genes assigned to this bin (2):
- TAR627G0210
- TAR636G2825

Identifier: 23.3.1.5
Parent bin: Protein translocation > endoplasmic reticulum > co-translational insertion system
